Protein lipoylation via endogenous pathway in Morganella morganii subsp. morganii KT

Class: Protein modification. Proteins placed by automatic annotation (unreviewed entries).

Sub-pathway: protein N(6)-(lipoyl)lysine from octanoyl-[acyl-carrier-protein]
Step 1 of 2: lipoyl(octanoyl) transferase (EC 2.3.1.181). Genes: lipB (MU9_1335, J7SKV5)
  octanoyl-[ACP] + L-lysyl-[protein] = N(6)-octanoyl-L-lysyl-[protein] + holo-[ACP] + H(+) [RHEA:17665]
Step 2 of 2: lipoyl synthase (EC 2.8.1.8). Genes: lipA (MU9_1334, J7TR92)
  [[Fe-S] cluster scaffold protein carrying a second [4Fe-4S](2+) cluster] + N(6)-octanoyl-L-lysyl-[protein] + 2 oxidized [2Fe-2S]-[ferredoxin] + 2 S-adenosyl-L-methionine + 4 H(+) = [[Fe-S] cluster scaffold protein] + N(6)-[(R)-dihydrolipoyl]-L-lysyl-[protein] + 4 Fe(3+) + 2 hydrogen sulfide + 2 5'-deoxyadenosine + 2 L-methionine + 2 reduced [2Fe-2S]-[ferredoxin] [RHEA:16585]
